Organism: Lotus japonicus
Source: MapMan bin assignment (PLAZA 5.0)

Genes assigned to this bin (1):
- Lj3g0027938

MapMan bin: Protein homeostasis > protein quality control > cytosolic  Hsp70 chaperone system > nucleotide exchange factor (FES1)
Identifier: 19.1.5.3
Parent bin: Protein homeostasis > protein quality control > cytosolic  Hsp70 chaperone system
